Organism: Leucobacter chromiiresistens. Proteins placed by automatic annotation (unreviewed entries).

Other members. Genes: lspA (NS354_04300, A0A147EQV6)

Pathway: lipoprotein biosynthesis (signal peptide cleavage) (protein modification) in Leucobacter chromiiresistens.
